Organism: Candidatus Rickettsiella viridis. Proteins placed by automatic annotation (unreviewed entries).

Member: ribonucleoside-diphosphate reductase (EC 1.17.4.1). Genes: nrdA (RVIR1_03810, A0A2Z5UTG6), nrdB (RVIR1_03800, A0A2Z5UV09)
  a 2'-deoxyribonucleoside 5'-diphosphate + [thioredoxin]-disulfide + H2O = a ribonucleoside 5'-diphosphate + [thioredoxin]-dithiol [RHEA:23252]

Pathway: DNA replication (genetic information processing) in Candidatus Rickettsiella viridis.
